DTTP biosynthesis in Campylobacter avium LMG 24591

Class: Pyrimidine metabolism. Proteins placed by automatic annotation (unreviewed entries).

Member: thymidylate synthase (FAD) (EC 2.1.1.148). Genes: thyX (CAV_1668, A0A222MYR1)
  dUMP + (6R)-5,10-methylene-5,6,7,8-tetrahydrofolate + NADPH + H(+) = dTMP + (6S)-5,6,7,8-tetrahydrofolate + NADP(+) [RHEA:29043]
